Ether lipid biosynthesis in Mesembrinibis cayennensis

Class: Glycerolipid metabolism. Proteins placed by automatic annotation (unreviewed entries).

Member: alkylglycerone-phosphate synthase (EC 2.5.1.26). Genes: Agps_2 (MESCAY_R13858, A0A7L0P9J9), Agps_0 (MESCAY_R13855, A0A7L0PAM9), Agps_1 (MESCAY_R13857, A0A7L0PBW0)
  a long chain fatty alcohol + a 1-acylglycerone 3-phosphate = a 1-O-alkylglycerone 3-phosphate + a long-chain fatty acid + H(+) [RHEA:36171]
